One subsystem of Gut microbiome atlas model msp_1999, a genome-scale metabolic model of unclassified ML615J-28 Tenericutes (metagenomic species pangenome msp_1999): 10 reactions.
The model file names no subsystems; reactions are grouped by the subsystem or pathway that their identifiers have in BiGG, VMH, KEGG or MetaCyc, so a group may be only a fragment of its pathway.

- ATP + 4-Methyl-5--2-hydroxyethyl-thiazole → ADP + 4-Methyl-5--2-phosphoethyl-thiazole in the cytosol. ATP:4-methyl-5-(2-hydroxyethyl)-thiazole 2-phosphotransferase (EC 2.7.1.50), no gene assigned.
- H+ + 4-Methyl-5--2-phosphoethyl-thiazole + 4-Amino-2-methyl-5-diphosphomethylpyrimidine ⇌ PPi + Thiamine phosphate in the cytosol. 2-Methyl-4-amino-5-hydroxymethylpyrimidine-diphosphate:4-methyl-5- (EC 2.5.1.3), no gene assigned.
- H2O + Thiamine phosphate → Phosphate + H+ + Thiamin in the cytosol. thiamin phosphatase, extracellular (EC 3.1.3.-, 3.1.3.2), no gene assigned.
- ATP + Thiamin → AMP + TPP in the cytosol. ATP:thiamin pyrophosphotransferase (EC 2.7.6.2), no gene assigned.
- H2O + TPP → Phosphate + H+ + Thiamine phosphate in the cytosol. Thiamin diphosphate phosphohydrolase (EC 3.6.1.15), no gene assigned.
- ATP + TPP ⇌ ADP + Thiamin triphosphate in the cytosol. ATP:thiamin pyrophosphotransferase (EC 2.7.4.15, 2.7.6.2), no gene assigned.
- ATP + Thiamin → ADP + Thiamine phosphate in the cytosol. ATP:thiamine phosphotransferase (EC 2.7.1.89), no gene assigned.
- ATP + 4-Amino-5-phosphomethyl-2-methylpyrimidine ⇌ ADP + 4-Amino-2-methyl-5-diphosphomethylpyrimidine in the cytosol. ATP:4-amino-2-methyl-5-phosphomethylpyrimidine phosphotransferase (EC 2.7.4.7), no gene assigned.
- Pyruvate + H+ + Glyceraldehyde3-phosphate → CO2 + 1-deoxy-D-xylulose5-phosphate in the cytosol. 1-Deoxy-D-xylulose-5-phosphate pyruvate-lyase (carboxylating) (EC 2.2.1.7), no gene assigned.
- L-Cysteine + C15811 ⇌ L-Alanine + C15812 in the cytosol. L-cysteine:[ThiI] sulfurtransferase (EC 2.8.1.7), no gene assigned.

Subsystem: Thiamine metabolism